Organism: Burkholderia multivorans ATCC 17616. Proteins placed by automatic annotation (unreviewed entries).

Sub-pathway: glycine from L-serine
Step 1 of 1: glycine hydroxymethyltransferase (EC 2.1.2.1). Genes: glyA (BMULJ_00657, A0A0H3KH43), glyA (BMULJ_04971, A0A0H3KNH3)
  (6R)-5,10-methylene-5,6,7,8-tetrahydrofolate + glycine + H2O = (6S)-5,6,7,8-tetrahydrofolate + L-serine [RHEA:15481]

Pathway: glycine biosynthesis (amino-acid biosynthesis) in Burkholderia multivorans ATCC 17616.
